# Folate biosynthesis - Tupaia chinensis (Chinese tree shrew)
KEGG pathway tup00790
Organism: Tupaia chinensis (Chinese tree shrew) (Eukaryotes > Animals > Mammals > Scandentia)
Genes are placed on KEGG's reference pathway by orthology. The organism may not use every step.
Class: Metabolism > Metabolism of cofactors and vitamins

[Tetrahydrobiopterin biosynthesis, GTP => BH4 (module M00842, complete in this genome)]
1) GTP => Formamidopyrimidine nucleoside triphosphate. GTP + H2O <=> Formamidopyrimidine nucleoside triphosphate (R00428, EC 3.5.4.16). Catalysed by GTP cyclohydrolase IA: GCH1 (102503175).
2) Formamidopyrimidine nucleoside triphosphate => 2,5-Diaminopyrimidine nucleoside triphosphate. Formamidopyrimidine nucleoside triphosphate + H2O <=> 2,5-Diaminopyrimidine nucleoside triphosphate + Formate (R05046, EC 3.5.4.16). Catalysed by GTP cyclohydrolase IA: GCH1.
3) 2,5-Diaminopyrimidine nucleoside triphosphate <=> 2,5-Diamino-6-(5'-triphosphoryl-3',4'-trihydroxy-2'-oxopentyl)-amino-4-oxopyrimidine (R05048, EC 3.5.4.16). Catalysed by GTP cyclohydrolase IA: GCH1.
4) 2,5-Diamino-6-(5'-triphosphoryl-3',4'-trihydroxy-2'-oxopentyl)-amino-4-oxopyrimidine => 7,8-Dihydroneopterin 3'-triphosphate. 7,8-Dihydroneopterin 3'-triphosphate + H2O <=> 2,5-Diamino-6-(5'-triphosphoryl-3',4'-trihydroxy-2'-oxopentyl)-amino-4-oxopyrimidine (R04639, EC 3.5.4.16). Catalysed by GTP cyclohydrolase IA: GCH1.
5) 7,8-Dihydroneopterin 3'-triphosphate => 6-Pyruvoyltetrahydropterin. 7,8-Dihydroneopterin 3'-triphosphate <=> 6-Pyruvoyltetrahydropterin + Triphosphate (R04286, EC 4.2.3.12). Catalysed by 6-pyruvoyltetrahydropterin/6-carboxytetrahydropterin synthase: PTS (102489079).
6) 6-Pyruvoyltetrahydropterin => Tetrahydrobiopterin. Tetrahydrobiopterin + 2 NADP+ <=> 6-Pyruvoyltetrahydropterin + 2 NADPH + 2 H+ (R08208, EC 1.1.1.153). Catalysed by sepiapterin reductase: SPR (102490038).

[Tetrahydrofolate biosynthesis, GTP => THF (module M00126, partly present)]
1) GTP => Formamidopyrimidine nucleoside triphosphate. Reaction R00428 (GCH1), as in step 1 of module M00842.
2) Formamidopyrimidine nucleoside triphosphate => 2,5-Diaminopyrimidine nucleoside triphosphate. Reaction R05046 (GCH1), as in step 2 of module M00842.
3) 2,5-Diaminopyrimidine nucleoside triphosphate => 2,5-Diamino-6-(5'-triphosphoryl-3',4'-trihydroxy-2'-oxopentyl)-amino-4-oxopyrimidine. Reaction R05048 (GCH1), as in step 3 of module M00842.
4) 2,5-Diamino-6-(5'-triphosphoryl-3',4'-trihydroxy-2'-oxopentyl)-amino-4-oxopyrimidine => 7,8-Dihydroneopterin 3'-triphosphate. Reaction R04639 (GCH1), as in step 4 of module M00842.
5) 7,8-Dihydroneopterin 3'-triphosphate => Dihydroneopterin phosphate. Reaction R04638. No gene is listed for this step.
6) Dihydroneopterin phosphate => 7,8-Dihydroneopterin. Reaction R04621. No gene is listed for this step.
Alternative to steps 5-6: 7,8-Dihydroneopterin 3'-triphosphate => 7,8-Dihydroneopterin. 7,8-Dihydroneopterin 3'-triphosphate + 3 H2O <=> 7,8-Dihydroneopterin + 3 Orthophosphate (R04620, EC 3.1.3.1). Catalysed by alkaline phosphatase: ALPI (102485353), ALPL (102491815).
7) 7,8-Dihydroneopterin => 6-(Hydroxymethyl)-7,8-dihydropterin. Reaction R03504. No gene is listed for this step.
8) 6-(Hydroxymethyl)-7,8-dihydropterin => 6-Hydroxymethyl-7,8-dihydropterin diphosphate. Reaction R03503. No gene is listed for this step.
9) From the product of step 7: 6-(Hydroxymethyl)-7,8-dihydropterin => Dihydropteroate. Reaction R03066. No gene is listed for this step.
10) From the product of step 8: 6-Hydroxymethyl-7,8-dihydropterin diphosphate => Dihydropteroate. Reaction R03067. No gene is listed for this step.
11) Dihydropteroate => Dihydrofolate. ATP + Dihydropteroate + L-Glutamate <=> ADP + Orthophosphate + Dihydrofolate (R02237, EC 6.3.2.17). Catalysed by folylpolyglutamate synthase: FPGS (102488839).
12) Dihydrofolate <=> Tetrahydrofolate. Tetrahydrofolate + NAD+ <=> Dihydrofolate + NADH + H+ (R00936, EC 1.5.1.3). Catalysed by dihydrofolate reductase: 102479030, DHFR (102479515), 102483794. Alternatively: Tetrahydrofolate + NADP+ <=> Dihydrofolate + NADPH + H+ (R00939, EC 1.5.1.3). Catalysed by dihydrofolate reductase: 102479030, DHFR, 102483794.

[Molybdenum cofactor biosynthesis, GTP => molybdenum cofactor (module M00880, partly present)]
1) GTP => (8S)-3',8-Cyclo-7,8-dihydroguanosine 5'-triphosphate. GTP + S-Adenosyl-L-methionine + Reduced acceptor <=> (8S)-3',8-Cyclo-7,8-dihydroguanosine 5'-triphosphate + 5'-Deoxyadenosine + L-Methionine + Acceptor (R09394, EC 4.1.99.22). Catalysed by GTP 3',8-cyclase / cyclic pyranopterin monophosphate synthase: MOCS1 (102476723).
2) (8S)-3',8-Cyclo-7,8-dihydroguanosine 5'-triphosphate => Precursor Z. (8S)-3',8-Cyclo-7,8-dihydroguanosine 5'-triphosphate + H2O <=> Precursor Z + Diphosphate (R11372, EC 4.6.1.17). Catalysed by GTP 3',8-cyclase / cyclic pyranopterin monophosphate synthase: MOCS1.
3) Precursor Z => Molybdopterin. Precursor Z + 2 Thiocarboxy-[sulfur-carrier protein] <=> Molybdopterin + 2 Sulfur-carrier protein (R09395, EC 2.8.1.12). Catalysed by molybdopterin synthase catalytic subunit: MOCS2 (102475200).
4) Molybdopterin => Adenylated molybdopterin. Reaction R09726. No gene is listed for this step.
5) Adenylated molybdopterin => Molybdoenzyme molybdenum cofactor. Reaction R09735. No gene is listed for this step.

[Further reactions]
7,8-Dihydroneopterin 3'-triphosphate => 6-Carboxy-5,6,7,8-tetrahydropterin. 7,8-Dihydroneopterin 3'-triphosphate + H2O <=> 6-Carboxy-5,6,7,8-tetrahydropterin + Acetaldehyde + Triphosphate (R09959, EC 4.1.2.50). Catalysed by 6-pyruvoyltetrahydropterin/6-carboxytetrahydropterin synthase: PTS.
Dihydrofolate <=> Folate. Dihydrofolate + NAD+ <=> Folate + NADH + H+ (R02235, EC 1.5.1.3). Catalysed by dihydrofolate reductase: 102479030, DHFR, 102483794.
Folate => Tetrahydrofolate. Tetrahydrofolate + 2 NAD+ <=> Folate + 2 NADH + 2 H+ (R00937, EC 1.5.1.3). Catalysed by dihydrofolate reductase: 102479030, DHFR, 102483794.
Tetrahydrofolate <=> THF-L-glutamate. ATP + Tetrahydrofolate + L-Glutamate <=> ADP + Orthophosphate + THF-L-glutamate (R00942, EC 6.3.2.17). Catalysed by folylpolyglutamate synthase: FPGS.
Folate => Tetrahydrofolate. Tetrahydrofolate + 2 NADP+ <=> Folate + 2 NADPH + 2 H+ (R00940, EC 1.5.1.3). Catalysed by dihydrofolate reductase: 102479030, DHFR, 102483794.
Dihydrofolate <=> Folate. Dihydrofolate + NADP+ <=> Folate + NADPH + H+ (R02236, EC 1.5.1.3). Catalysed by dihydrofolate reductase: 102479030, DHFR, 102483794.
6-Pyruvoyltetrahydropterin => 6-Lactoyl-5,6,7,8-tetrahydropterin. 6-Lactoyl-5,6,7,8-tetrahydropterin + NADP+ <=> 6-Pyruvoyltetrahydropterin + NADPH + H+ (R04285, EC 1.1.1.184, 1.1.1.21). Catalysed by aldehyde reductase: 102468970, 102469817, AKR1B1 (102494851), AKR1B10 (102495669); carbonyl reductase 1: CBR1 (102493488).
6-Lactoyl-5,6,7,8-tetrahydropterin => Tetrahydrobiopterin. Tetrahydrobiopterin + NADP+ <=> 6-Lactoyl-5,6,7,8-tetrahydropterin + NADPH + H+ (R01813, EC 1.1.1.153). Catalysed by sepiapterin reductase: SPR.
Tetrahydrobiopterin => 4a-Hydroxytetrahydrobiopterin. L-Phenylalanine + Tetrahydrobiopterin + Oxygen <=> L-Tyrosine + 4a-Hydroxytetrahydrobiopterin (R07211, EC 1.14.16.1). Catalysed by phenylalanine-4-hydroxylase: PAH (102491503).
4a-Hydroxytetrahydrobiopterin => Dihydrobiopterin. 4a-Hydroxytetrahydrobiopterin <=> Dihydrobiopterin + H2O (R04734, EC 4.2.1.96). Catalysed by 4a-hydroxytetrahydrobiopterin dehydratase: PCBD2 (102478597), PCBD1 (102497741).
Dihydrobiopterin <=> Tetrahydrobiopterin. Dihydrobiopterin + NADH + H+ <=> Tetrahydrobiopterin + NAD+ (R01793, EC 1.5.1.34). Catalysed by dihydropteridine reductase: QDPR (102477101).
Tetrahydrobiopterin => 4a-Hydroxytetrahydrobiopterin. L-Tyrosine + Tetrahydrobiopterin + Oxygen <=> 3,4-Dihydroxy-L-phenylalanine + 4a-Hydroxytetrahydrobiopterin (R07212, EC 1.14.16.2). Catalysed by tyrosine 3-monooxygenase: TH (102482570).
Tetrahydrobiopterin => 4a-Hydroxytetrahydrobiopterin. L-Tryptophan + Tetrahydrobiopterin + Oxygen <=> 5-Hydroxy-L-tryptophan + 4a-Hydroxytetrahydrobiopterin (R07213, EC 1.14.16.4). Catalysed by tryptophan 5-monooxygenase: TPH2 (102481223), TPH1 (102487889).
Dihydrobiopterin <=> Tetrahydrobiopterin. Dihydrobiopterin + NADPH + H+ <=> Tetrahydrobiopterin + NADP+ (R01794, EC 1.5.1.34). Catalysed by dihydropteridine reductase: QDPR.
7,8-Dihydrobiopterin => Tetrahydrobiopterin. Tetrahydrobiopterin + NADP+ <=> 7,8-Dihydrobiopterin + NADPH + H+ (R11765, EC 1.5.1.3). Catalysed by dihydrofolate reductase: 102479030, DHFR, 102483794.
Sepiapterin => 7,8-Dihydrobiopterin. 7,8-Dihydrobiopterin + NADP+ <=> Sepiapterin + NADPH + H+ (R02975, EC 1.1.1.153, 1.1.1.184). Catalysed by sepiapterin reductase: SPR; carbonyl reductase 1: CBR1.
6-Pyruvoyltetrahydropterin => 6-(1'-Hydroxy-2'-oxopropyl)-tetrahydropterin. 6-(1'-Hydroxy-2'-oxopropyl)-tetrahydropterin + NADP+ <=> 6-Pyruvoyltetrahydropterin + NADPH + H+ (R11763, EC 1.1.1.153, 1.1.1.213). Catalysed by sepiapterin reductase: SPR; aldo-keto reductase family 1 member C3: 102478063, 102478495, 102491222, 102491650.
6-(1'-Hydroxy-2'-oxopropyl)-tetrahydropterin => Tetrahydrobiopterin. Tetrahydrobiopterin + NADP+ <=> 6-(1'-Hydroxy-2'-oxopropyl)-tetrahydropterin + NADPH + H+ (R11764, EC 1.1.1.21). Catalysed by aldehyde reductase: 102468970, 102469817, AKR1B1, AKR1B10.
Molybdoenzyme molybdenum cofactor => Thio-molybdenum cofactor. Molybdoenzyme molybdenum cofactor + L-Cysteine + Reduced acceptor + H+ <=> Thio-molybdenum cofactor + L-Alanine + H2O + Acceptor (R11583, EC 2.8.1.9). Catalysed by molybdenum cofactor sulfurtransferase: MOCOS (102477563).
THF-polyglutamate <=> THF-polyglutamate. ATP + THF-polyglutamate(n) + L-Glutamate <=> ADP + Orthophosphate + THF-polyglutamate(n+1) (R04241, EC 6.3.2.17). Catalysed by folylpolyglutamate synthase: FPGS.
THF-polyglutamate => Tetrahydrofolate. THF-polyglutamate + (n-1) H2O <=> Tetrahydrofolate + (n-1) L-Glutamate (R04242, EC 3.4.19.9). Catalysed by gamma-glutamyl hydrolase: GGH (102485618).

[Modules complete in this genome]
Tetrahydrobiopterin biosynthesis, GTP => BH4 (M00842)
